Fatty acid biosynthesis - Danaus plexippus (monarch butterfly)
KEGG pathway dpl00061
Organism: Danaus plexippus (monarch butterfly) (Eukaryotes > Animals > Insects > Lepidoptera)
Genes are placed on KEGG's reference pathway by orthology. The organism may not use every step.
Class: Metabolism > Lipid metabolism

Fatty acid biosynthesis, elongation (module M00083, complete in this genome):
(1) Acetyl-[acyl-carrier protein] + Malonyl-[acyl-carrier protein] => Acetoacetyl-[acp]. Acetyl-[acyl-carrier protein] + Malonyl-[acyl-carrier protein] <=> Acetoacetyl-[acp] + CO2 + Acyl-carrier protein (R04355, EC 2.3.1.179, 2.3.1.85). Catalysed by fatty acid synthase, animal type: KGM_206960A, KGM_207082, KGM_212360; 3-oxoacyl-[acyl-carrier-protein] synthase II: KGM_212154.
(2) Acetoacetyl-[acp] <=> (3R)-3-Hydroxybutanoyl-[acyl-carrier protein]. (3R)-3-Hydroxybutanoyl-[acyl-carrier protein] + NADP+ <=> Acetoacetyl-[acp] + NADPH + H+ (R04533, EC 2.3.1.85). Catalysed by fatty acid synthase, animal type: KGM_206960A, KGM_207082, KGM_212360.
(3) (3R)-3-Hydroxybutanoyl-[acyl-carrier protein] <=> But-2-enoyl-[acyl-carrier protein]. (3R)-3-Hydroxybutanoyl-[acyl-carrier protein] <=> But-2-enoyl-[acyl-carrier protein] + H2O (R04428, EC 2.3.1.85). Catalysed by fatty acid synthase, animal type: KGM_206960A, KGM_207082, KGM_212360.
(4) But-2-enoyl-[acyl-carrier protein] <=> Butyryl-[acp]. Butyryl-[acp] + NADP+ <=> But-2-enoyl-[acyl-carrier protein] + NADPH + H+ (R04430, EC 2.3.1.85, 1.3.1.-). Catalysed by fatty acid synthase, animal type: KGM_206960A, KGM_207082, KGM_212360; mitochondrial enoyl-[acyl-carrier protein] reductase / trans-2-enoyl-CoA reductase: KGM_216075.
(5) Butyryl-[acp] + Malonyl-[acyl-carrier protein] => 3-Oxohexanoyl-[acp]. Butyryl-[acp] + Malonyl-[acyl-carrier protein] <=> 3-Oxohexanoyl-[acp] + CO2 + Acyl-carrier protein (R04952, EC 2.3.1.179, 2.3.1.85). Catalysed by fatty acid synthase, animal type: KGM_206960A, KGM_207082, KGM_212360; 3-oxoacyl-[acyl-carrier-protein] synthase II: KGM_212154.
(6) 3-Oxohexanoyl-[acp] <=> (3R)-3-Hydroxyhexanoyl-[acyl-carrier protein]. (3R)-3-Hydroxyhexanoyl-[acyl-carrier protein] + NADP+ <=> 3-Oxohexanoyl-[acp] + NADPH + H+ (R04953, EC 2.3.1.85). Catalysed by fatty acid synthase, animal type: KGM_206960A, KGM_207082, KGM_212360.
(7) (3R)-3-Hydroxyhexanoyl-[acyl-carrier protein] <=> trans-Hex-2-enoyl-[acp]. (3R)-3-Hydroxyhexanoyl-[acyl-carrier protein] <=> trans-Hex-2-enoyl-[acp] + H2O (R04954, EC 2.3.1.85). Catalysed by fatty acid synthase, animal type: KGM_206960A, KGM_207082, KGM_212360.
(8) trans-Hex-2-enoyl-[acp] <=> Hexanoyl-[acp]. Hexanoyl-[acp] + NADP+ <=> trans-Hex-2-enoyl-[acp] + NADPH + H+ (R04956, EC 2.3.1.85, 1.3.1.-). Catalysed by fatty acid synthase, animal type: KGM_206960A, KGM_207082, KGM_212360; mitochondrial enoyl-[acyl-carrier protein] reductase / trans-2-enoyl-CoA reductase: KGM_216075.
(9) Hexanoyl-[acp] + Malonyl-[acyl-carrier protein] => 3-Oxooctanoyl-[acp]. Hexanoyl-[acp] + Malonyl-[acyl-carrier protein] <=> 3-Oxooctanoyl-[acp] + CO2 + Acyl-carrier protein (R04957, EC 2.3.1.179, 2.3.1.85). Catalysed by fatty acid synthase, animal type: KGM_206960A, KGM_207082, KGM_212360; 3-oxoacyl-[acyl-carrier-protein] synthase II: KGM_212154.
(10) 3-Oxooctanoyl-[acp] <=> (3R)-3-Hydroxyoctanoyl-[acyl-carrier protein]. (3R)-3-Hydroxyoctanoyl-[acyl-carrier protein] + NADP+ <=> 3-Oxooctanoyl-[acp] + NADPH + H+ (R04536, EC 2.3.1.85). Catalysed by fatty acid synthase, animal type: KGM_206960A, KGM_207082, KGM_212360.
(11) (3R)-3-Hydroxyoctanoyl-[acyl-carrier protein] <=> trans-Oct-2-enoyl-[acp]. (3R)-3-Hydroxyoctanoyl-[acyl-carrier protein] <=> trans-Oct-2-enoyl-[acp] + H2O (R04537, EC 2.3.1.85). Catalysed by fatty acid synthase, animal type: KGM_206960A, KGM_207082, KGM_212360.
(12) trans-Oct-2-enoyl-[acp] <=> Octanoyl-[acp]. Octanoyl-[acp] + NADP+ <=> trans-Oct-2-enoyl-[acp] + NADPH + H+ (R04959, EC 2.3.1.85, 1.3.1.-). Catalysed by fatty acid synthase, animal type: KGM_206960A, KGM_207082, KGM_212360; mitochondrial enoyl-[acyl-carrier protein] reductase / trans-2-enoyl-CoA reductase: KGM_216075.
(13) Octanoyl-[acp] + Malonyl-[acyl-carrier protein] => 3-Oxodecanoyl-[acp]. Octanoyl-[acp] + Malonyl-[acyl-carrier protein] <=> 3-Oxodecanoyl-[acp] + CO2 + Acyl-carrier protein (R04960, EC 2.3.1.179, 2.3.1.85). Catalysed by fatty acid synthase, animal type: KGM_206960A, KGM_207082, KGM_212360; 3-oxoacyl-[acyl-carrier-protein] synthase II: KGM_212154.
(14) 3-Oxodecanoyl-[acp] <=> (3R)-3-Hydroxydecanoyl-[acyl-carrier protein]. (3R)-3-Hydroxydecanoyl-[acyl-carrier protein] + NADP+ <=> 3-Oxodecanoyl-[acp] + NADPH (R04534, EC 2.3.1.85). Catalysed by fatty acid synthase, animal type: KGM_206960A, KGM_207082, KGM_212360.
(15) (3R)-3-Hydroxydecanoyl-[acyl-carrier protein] <=> trans-Dec-2-enoyl-[acp]. (3R)-3-Hydroxydecanoyl-[acyl-carrier protein] <=> trans-Dec-2-enoyl-[acp] + H2O (R04535, EC 2.3.1.85). Catalysed by fatty acid synthase, animal type: KGM_206960A, KGM_207082, KGM_212360.
(16) trans-Dec-2-enoyl-[acp] <=> Decanoyl-[acp]. Decanoyl-[acp] + NADP+ <=> trans-Dec-2-enoyl-[acp] + NADPH + H+ (R04962, EC 2.3.1.85, 1.3.1.-). Catalysed by fatty acid synthase, animal type: KGM_206960A, KGM_207082, KGM_212360; mitochondrial enoyl-[acyl-carrier protein] reductase / trans-2-enoyl-CoA reductase: KGM_216075.
(17) Decanoyl-[acp] + Malonyl-[acyl-carrier protein] => 3-Oxododecanoyl-[acp]. Decanoyl-[acp] + Malonyl-[acyl-carrier protein] <=> 3-Oxododecanoyl-[acp] + CO2 + Acyl-carrier protein (R04963, EC 2.3.1.179, 2.3.1.85). Catalysed by fatty acid synthase, animal type: KGM_206960A, KGM_207082, KGM_212360; 3-oxoacyl-[acyl-carrier-protein] synthase II: KGM_212154.
(18) 3-Oxododecanoyl-[acp] <=> (3R)-3-Hydroxydodecanoyl-[acyl-carrier protein]. (3R)-3-Hydroxydodecanoyl-[acyl-carrier protein] + NADP+ <=> 3-Oxododecanoyl-[acp] + NADPH + H+ (R04964, EC 2.3.1.85). Catalysed by fatty acid synthase, animal type: KGM_206960A, KGM_207082, KGM_212360.
(19) (3R)-3-Hydroxydodecanoyl-[acyl-carrier protein] <=> trans-Dodec-2-enoyl-[acp]. (3R)-3-Hydroxydodecanoyl-[acyl-carrier protein] <=> trans-Dodec-2-enoyl-[acp] + H2O (R04965, EC 2.3.1.85). Catalysed by fatty acid synthase, animal type: KGM_206960A, KGM_207082, KGM_212360.
(20) trans-Dodec-2-enoyl-[acp] <=> Dodecanoyl-[acyl-carrier protein]. Dodecanoyl-[acyl-carrier protein] + NADP+ <=> trans-Dodec-2-enoyl-[acp] + NADPH + H+ (R04725, EC 2.3.1.85, 1.3.1.-). Catalysed by fatty acid synthase, animal type: KGM_206960A, KGM_207082, KGM_212360; mitochondrial enoyl-[acyl-carrier protein] reductase / trans-2-enoyl-CoA reductase: KGM_216075.
(21) Dodecanoyl-[acyl-carrier protein] + Malonyl-[acyl-carrier protein] => 3-Oxotetradecanoyl-[acp]. Dodecanoyl-[acyl-carrier protein] + Malonyl-[acyl-carrier protein] <=> 3-Oxotetradecanoyl-[acp] + CO2 + Acyl-carrier protein (R04726, EC 2.3.1.179, 2.3.1.85). Catalysed by fatty acid synthase, animal type: KGM_206960A, KGM_207082, KGM_212360; 3-oxoacyl-[acyl-carrier-protein] synthase II: KGM_212154.
(22) 3-Oxotetradecanoyl-[acp] <=> (3R)-3-Hydroxytetradecanoyl-[acyl-carrier protein]. (3R)-3-Hydroxytetradecanoyl-[acyl-carrier protein] + NADP+ <=> 3-Oxotetradecanoyl-[acp] + NADPH + H+ (R04566, EC 2.3.1.85). Catalysed by fatty acid synthase, animal type: KGM_206960A, KGM_207082, KGM_212360.
(23) (3R)-3-Hydroxytetradecanoyl-[acyl-carrier protein] <=> trans-Tetradec-2-enoyl-[acp]. (3R)-3-Hydroxytetradecanoyl-[acyl-carrier protein] <=> trans-Tetradec-2-enoyl-[acp] + H2O (R04568, EC 2.3.1.85). Catalysed by fatty acid synthase, animal type: KGM_206960A, KGM_207082, KGM_212360.
(24) trans-Tetradec-2-enoyl-[acp] <=> Tetradecanoyl-[acp]. Tetradecanoyl-[acp] + NADP+ <=> trans-Tetradec-2-enoyl-[acp] + NADPH + H+ (R04967, EC 2.3.1.85, 1.3.1.-). Catalysed by fatty acid synthase, animal type: KGM_206960A, KGM_207082, KGM_212360; mitochondrial enoyl-[acyl-carrier protein] reductase / trans-2-enoyl-CoA reductase: KGM_216075.
(25) Tetradecanoyl-[acp] + Malonyl-[acyl-carrier protein] => 3-Oxohexadecanoyl-[acp]. Tetradecanoyl-[acp] + Malonyl-[acyl-carrier protein] <=> 3-Oxohexadecanoyl-[acp] + CO2 + Acyl-carrier protein (R04968, EC 2.3.1.179, 2.3.1.85). Catalysed by fatty acid synthase, animal type: KGM_206960A, KGM_207082, KGM_212360; 3-oxoacyl-[acyl-carrier-protein] synthase II: KGM_212154.
(26) 3-Oxohexadecanoyl-[acp] <=> (3R)-3-Hydroxypalmitoyl-[acyl-carrier protein]. (3R)-3-Hydroxypalmitoyl-[acyl-carrier protein] + NADP+ <=> 3-Oxohexadecanoyl-[acp] + NADPH + H+ (R04543, EC 2.3.1.85). Catalysed by fatty acid synthase, animal type: KGM_206960A, KGM_207082, KGM_212360.
(27) (3R)-3-Hydroxypalmitoyl-[acyl-carrier protein] <=> trans-Hexadec-2-enoyl-[acp]. (3R)-3-Hydroxypalmitoyl-[acyl-carrier protein] <=> trans-Hexadec-2-enoyl-[acp] + H2O (R04544, EC 2.3.1.85). Catalysed by fatty acid synthase, animal type: KGM_206960A, KGM_207082, KGM_212360.
(28) trans-Hexadec-2-enoyl-[acp] <=> Hexadecanoyl-[acp]. Hexadecanoyl-[acp] + NADP+ <=> trans-Hexadec-2-enoyl-[acp] + NADPH + H+ (R04970, EC 2.3.1.85, 1.3.1.-). Catalysed by fatty acid synthase, animal type: KGM_206960A, KGM_207082, KGM_212360; mitochondrial enoyl-[acyl-carrier protein] reductase / trans-2-enoyl-CoA reductase: KGM_216075.

Fatty acid biosynthesis, initiation (module M00082, partly present):
(1) Acetyl-CoA <=> Malonyl-CoA. Reaction R00742. No gene is listed for this step.
(2) Malonyl-CoA => Malonyl-[acyl-carrier protein]. Malonyl-CoA + Acyl-carrier protein <=> CoA + Malonyl-[acyl-carrier protein] (R01626, EC 2.3.1.39, 2.3.1.85). Catalysed by [acyl-carrier-protein] S-malonyltransferase: KGM_210607; fatty acid synthase, animal type: KGM_206960A, KGM_207082, KGM_212360.
(3) From the substrate of step 1: Acetyl-CoA => Acetyl-[acyl-carrier protein]. Acetyl-CoA + Acyl-carrier protein <=> CoA + Acetyl-[acyl-carrier protein] (R01624, EC 2.3.1.85). Catalysed by fatty acid synthase, animal type: KGM_206960A, KGM_207082, KGM_212360.
(4) Acetyl-[acyl-carrier protein] + Malonyl-[acyl-carrier protein] => Acetoacetyl-[acp]. Reaction R04355 (KGM_206960A, KGM_207082, KGM_212360, KGM_212154), as in step 1 of module M00083.

Further reactions:
- Hexadecanoic acid => Palmitoyl-CoA. ATP + Hexadecanoic acid + CoA <=> AMP + Palmitoyl-CoA + Diphosphate (R01280, EC 6.2.1.3). Catalysed by long-chain-fatty-acid---CoA ligase: KGM_208450, KGM_210140; long-chain-fatty-acid---CoA ligase: KGM_203804.
- Acyl-[acyl-carrier protein] + Malonyl-[acyl-carrier protein] => 3-Oxoacyl-[acyl-carrier protein]. Acyl-[acyl-carrier protein] + Malonyl-[acyl-carrier protein] <=> 3-Oxoacyl-[acyl-carrier protein] + CO2 + Acyl-carrier protein (R02768, EC 2.3.1.179). Catalysed by 3-oxoacyl-[acyl-carrier-protein] synthase II: KGM_212154.
- trans-2,3-Dehydroacyl-[acyl-carrier protein] <=> Acyl-[acyl-carrier protein]. Acyl-[acyl-carrier protein] + NADP+ <=> trans-2,3-Dehydroacyl-[acyl-carrier protein] + NADPH + H+ (R01404, EC 1.3.1.-). Catalysed by fatty acid synthase, animal type: KGM_206960A, KGM_207082, KGM_212360; mitochondrial enoyl-[acyl-carrier protein] reductase / trans-2-enoyl-CoA reductase: KGM_216075.
- Hexadecanoyl-[acp] + Malonyl-[acyl-carrier protein] => 3-Oxostearoyl-[acp]. Hexadecanoyl-[acp] + Malonyl-[acyl-carrier protein] <=> 3-Oxostearoyl-[acp] + Acyl-carrier protein + CO2 (R07762, EC 2.3.1.179). Catalysed by 3-oxoacyl-[acyl-carrier-protein] synthase II: KGM_212154.
- Tetradecanoyl-[acp] => Tetradecanoic acid. Tetradecanoyl-[acp] + H2O <=> Acyl-carrier protein + Tetradecanoic acid (R08159, EC 3.1.2.14). Catalysed by fatty acid synthase, animal type: KGM_206960A, KGM_207082, KGM_212360.
- Hexadecanoyl-[acp] => Hexadecanoic acid. Hexadecanoyl-[acp] + H2O <=> Acyl-carrier protein + Hexadecanoic acid (R01706, EC 2.3.1.85). Catalysed by fatty acid synthase, animal type: KGM_206960A, KGM_207082, KGM_212360.
- Malonyl-CoA + Acetyl-CoA => Long-chain fatty acid. Acetyl-CoA + n Malonyl-CoA + 2n NADPH + 2n H+ <=> Long-chain fatty acid + n CO2 + 2n NADP+ + (n+1) CoA + n H2O (R05188, EC 2.3.1.85). Catalysed by fatty acid synthase, animal type: KGM_206960A, KGM_207082, KGM_212360.
- Long-chain fatty acid => Long-chain acyl-CoA. ATP + Long-chain fatty acid + CoA <=> AMP + Diphosphate + Long-chain acyl-CoA (R00390, EC 6.2.1.3). Catalysed by long-chain-fatty-acid---CoA ligase: KGM_208450, KGM_210140; long-chain-fatty-acid---CoA ligase: KGM_203804.
- Malonate => Malonyl-CoA. ATP + Malonate + CoA <=> AMP + Diphosphate + Malonyl-CoA (R12300, EC 6.2.1.76, 6.2.1.-). Catalysed by malonyl-CoA/methylmalonyl-CoA synthetase: KGM_203551, KGM_203552, KGM_203553.

Other genes on the map:
- KGM_200858: NADH dehydrogenase isoform 1 [K03955]
- KGM_213161: hypothetical protein [K13370; EC 1.1.1.62, 1.1.1.239]

Modules complete in this genome:
- beta-Oxidation, acyl-CoA synthesis (M00086)
- Fatty acid biosynthesis, elongation (M00083)
